Target: A6HJQ8
Organism: Rattus norvegicus (translated from human by orthology)
Identifier: A6HJQ8

Regulation collected from pathway and interaction resources:
- Chuk inhibits A6HJQ8 [CancerCellMap, Cui2007, HINT, HPRD, InnateDB, IntAct, KEGG, Lit-BM-17, NetPath, PhosphoPoint, PhosphoSite, SIGNOR, SPIKE, Wang, iPTMnet; PMID 14743216, 9244310, 9520446, 10072079, 10094049, 10713178, 11278268, 15208311, 15994789, 16286467, 16498412, 30833792, 32707033, 33961781, 25241761, 10887201, 15084608, 17563756, 20348096, 20501937, 17145710]
- Traf3 inhibits A6HJQ8 [CancerCellMap, HINT, HPRD, HuRI, InnateDB, IntAct, Lit-BM-17, NetPath, SIGNOR, SPIKE, Wang; PMID 15084608, 11278268, 14743216, 15208311, 18997792, 18997794, 30833792, 32707033, 33961781, 32296183, 20348096, 23543740, 25246529, 9275204, 26085207, 17145710]
- Traf2 activates (majority of sources) or inhibits A6HJQ8 [CancerCellMap, DIP, HINT, HPRD, InnateDB, IntAct, KEGG, Lit-BM-17, Macrophage, NetPath, SIGNOR, SPIKE, Wang; PMID 9020361, 9275204, 9334169, 11278268, 15084608, 18997792, 25416956, 20184394, 20348096, 20385093, 23543740, 25246529, 20651737, 10755617, 16713569]
- A6HJQ8 activates A6HJQ8 [CancerCellMap, HINT, HPRD, NetPath, SIGNOR; PMID 9520446, 10887201, 22718757, 22921830, 23374866, 32786514, 9020361, 10094049, 12853971, 14743216, 9244310, 9275204, 20651737]
- A6IW61 acts on A6HJQ8 [Cui2007, HINT, HPRD, InnateDB, IntAct, NetPath, PhosphoPoint, SPIKE, Wang; PMID 10713178, 10733566, 11278268, 14743216, 16286467, 30833792, 32707033, 33961781, 9346485, 9520446, 10195894, 17145710]
- Traf6 activates A6HJQ8 [CancerCellMap, HINT, HPRD, InnateDB, Lit-BM-17, NetPath, SIGNOR, SPIKE; PMID 9275204, 10921914, 11278268, 16286467, 25241761, 10075662, 16189514]
- Map3k8 activates A6HJQ8 [HPRD, InnateDB, KEGG, NetPath, PhosphoNetworks, PhosphoPoint, PhosphoSite, SIGNOR, SPIKE, Wang, iPTMnet, phosphoELM; PMID 10072079, 11278268, 9742107, 18439422]
- Casp8 (Caspase-8) inhibits (majority of sources) or activates A6HJQ8 [CancerCellMap, HINT, HPRD, InnateDB, SPIKE, Wang; PMID 10753878, 11002417, 12884866]
- Traf1 activates A6HJQ8 [HINT, HPRD, InnateDB, SPIKE, Wang; PMID 11278268, 15084608, 16713569]
- Birc2 inhibits A6HJQ8 [InnateDB, SPIKE, Wang; PMID 18022362, 19284370]
- Map3k7 (Mitogen-activated protein kinase kinase kinase 7) activates A6HJQ8 [Cui2007, HPRD, KEGG, Macrophage, NetPath, SIGNOR, SPIKE, Wang; PMID 10094049, 17145710]
- A6IH00 inhibits A6HJQ8 [SIGNOR; PMID 23023393]
- A6IWR8 activates A6HJQ8 [SPIKE; PMID 17183360]
- Ltbr activates A6HJQ8 [KEGG, SPIKE, Wang; PMID 12387745]
- Map2k4 acts on A6HJQ8 [HPRD, PhosphoPoint; PMID 10521444]
- Mapk3 (Mitogen-activated protein kinase 3) acts on A6HJQ8 [HPRD, PhosphoPoint; PMID 12049732]
- Nod2 activates A6HJQ8 [InnateDB, SPIKE; PMID 16552041]
- Tnf (Tumor necrosis factor) activates A6HJQ8 [REACH, Wang; PMID 26948423]
- Trappc9 activates A6HJQ8 [SIGNOR; PMID 15951441]
- Zfp91 activates A6HJQ8 [SIGNOR; PMID 20682767]
- Signalling regulators without a cited paper, each activates A6HJQ8: A0A0G2K130, A6IUG8, A6IYM5, Akt1, Casp2, Cradd, Fadd, Itgav, Itgb3, Lta, Map3k5, Pdpk1, Spp1, Tab2, Tnfrsf1a, Tnfrsf1b, Tnfsf12 [Wang]; A0A0G2K6K3, Cd40lg, Scyl1 [KEGG]; Map3k1 [Cui2007, KEGG, Wang]; Myd88, Tab1 [Cui2007, Wang]
- Hsf1 induces transcription of A6HJQ8 [ARACNe-GTEx, ExTRI, TRRUST, DoRothEA confidence D; PMID 14655047, 15501017, 19381566, 9801140]
- A0A0G2JSI8 regulates transcription of A6HJQ8 [HTRIdb; PMID 20610535]
- Foxp3 regulates transcription of A6HJQ8 [HTRIdb; PMID 20554955]
- Binding partners, no direction known: Arrb2 [HINT, InnateDB; PMID 15173580, 17620599]; Nlrp12 [HINT, InnateDB; PMID 17237370, 17947705]; Wasf1 [CA1, Cui2007, Wang; PMID 7565724]